Tricarboxylic acid cycle in Trichuris muris

Class: Carbohydrate metabolism. Proteins placed by automatic annotation (unreviewed entries).

Sub-pathway: isocitrate from oxaloacetate
Step 2 of 2: aconitate hydratase (EC 4.2.1.3). Genes: A0A5S6QLB6
  citrate = D-threo-isocitrate [RHEA:10336]

Sub-pathway: succinate from succinyl-CoA (ligase route)
Step 1 of 1: succinate--CoA ligase (ADP-forming) (EC 6.2.1.5). Genes: A0A5S6Q5G7, A0A5S6QU54, A0A5S6QWL0
  succinate + ATP + CoA = succinyl-CoA + ADP + phosphate [RHEA:17661]
Step 1 of 1: succinate--CoA ligase (ADP-forming) (EC 6.2.1.5); succinate--CoA ligase (GDP-forming) (EC 6.2.1.4). Genes: A0A5S6PYQ1, A0A5S6Q5I3, A0A5S6QWS8
  succinate + ATP + CoA = succinyl-CoA + ADP + phosphate [RHEA:17661]
  GTP + succinate + CoA = succinyl-CoA + GDP + phosphate [RHEA:22120]

Sub-pathway: fumarate from succinate (eukaryal route)
Step 1 of 1: succinate dehydrogenase (EC 1.3.5.1). Genes: A0A5S6Q982, A0A5S6R1P3
  a quinone + succinate = fumarate + a quinol [RHEA:40523]

Not placed at a step:
Other members. Genes: A0A5S6PZW8, A0A5S6QKW2, A0A5S6QWW3
